L-threonine degradation via oxydo-reductase pathway in Alteromonas hispanica

Class: Amino-acid degradation. Proteins placed by automatic annotation (unreviewed entries).

Sub-pathway: glycine from L-threonine
Step 1 of 2: L-threonine 3-dehydrogenase (EC 1.1.1.103). Genes: tdh (GTW09_17185, A0A6L9MYG8)
  L-threonine + NAD(+) = (2S)-2-amino-3-oxobutanoate + NADH + H(+) [RHEA:13161]
Step 2 of 2: glycine C-acetyltransferase (EC 2.3.1.29). Genes: kbl (GTW09_17180, A0A6L9MZI4)
  glycine + acetyl-CoA = (2S)-2-amino-3-oxobutanoate + CoA [RHEA:20736]
